# alpha-Linolenic acid metabolism - Achromobacter insolitus
KEGG pathway ais00592
Organism: Achromobacter insolitus (Prokaryotes > Bacteria > Betaproteobacteria > Achromobacter)
Projected from a reference pathway through KEGG orthologs, so not all of it need apply to this organism.
Class: Metabolism > Lipid metabolism

[Reactions]
- 3-Oxo-OPC8-CoA => OPC6-CoA. OPC6-CoA + Acetyl-CoA <=> CoA + 3-Oxo-OPC8-CoA (R07891, EC 2.3.1.16). Catalysed by acetyl-CoA acyltransferase: BUW96_11730, BUW96_09195, BUW96_03100.
- 3-Oxo-OPC6-CoA => OPC4-CoA. OPC4-CoA + Acetyl-CoA <=> CoA + 3-Oxo-OPC6-CoA (R07895, EC 2.3.1.16). Catalysed by acetyl-CoA acyltransferase: BUW96_11730, BUW96_09195, BUW96_03100.
- 3-Oxo-OPC4-CoA => (+)-7-Isojasmonic acid CoA. (+)-7-Isojasmonic acid CoA + Acetyl-CoA <=> CoA + 3-Oxo-OPC4-CoA (R07899, EC 2.3.1.16). Catalysed by acetyl-CoA acyltransferase: BUW96_11730, BUW96_09195, BUW96_03100.
